Organism: Anthoceros agrestis
Source: MapMan bin assignment (PLAZA 5.0)

Genes assigned to this bin (1):
- AagrBONN_evm.TU.Sc2ySwM_340.1726

MapMan bin: RNA biosynthesis > transcriptional regulation > transcriptional repression > transcriptional co-repressor (TPL/TPR)
Identifier: 15.5.51.1
Parent bin: RNA biosynthesis > transcriptional regulation > transcriptional repression
